Ubiquinone and other terpenoid-quinone biosynthesis - Caminicella sporogenes
KEGG pathway cspo00130
Organism: Caminicella sporogenes (Prokaryotes > Bacteria > Clostridia > Caminicella)
Projected from a reference pathway through KEGG orthologs, so not all of it need apply to this organism.
Class: Metabolism > Metabolism of cofactors and vitamins

Reactions
- Phylloquinone => Phylloquinol. Phylloquinone + NADH + H+ <=> Phylloquinol + NAD+ (R03816, EC 1.6.5.2). Catalysed by NAD(P)H dehydrogenase (quinone): QNI18_00060.
- Menaquinone => Menaquinol. Menaquinone + H+ + NADH <=> Menaquinol + NAD+ (R02964, EC 1.6.5.2). Catalysed by NAD(P)H dehydrogenase (quinone): QNI18_00060.
